UDP-alpha-D-glucuronate biosynthesis in Alkalihalophilus pseudofirmus OF4

Class: Nucleotide-sugar biosynthesis. Proteins placed by automatic annotation (unreviewed entries).

Sub-pathway: UDP-alpha-D-glucuronate from UDP-alpha-D-glucose
Step 1 of 1: UDP-glucose 6-dehydrogenase (EC 1.1.1.22). Genes: ugd (BpOF4_06530, D3G089)
  UDP-alpha-D-glucose + 2 NAD(+) + H2O = UDP-alpha-D-glucuronate + 2 NADH + 3 H(+) [RHEA:23596]
